Target: TAFA4
Organism: Homo sapiens
Evidence: text mining, prediction, high-throughput screens or automatic expansion of pathway diagrams; not curated as such by hand
Identifier: Q96LR4
Protein name: Chemokine-like protein TAFA-4

Text-mined or predicted regulation:
- Transcription factors without a cited paper, each regulates transcription of TAFA4: CEBPA, CTCF, FOXA1, GATA2, GATA3, HNF4A, PRDM14, STAT1, TFAP2C [PAZAR, DoRothEA confidence D]; MBD1 [ReMap, DoRothEA confidence D]

Intercellular roles and location: ecm, intracellular, ligand, secreted